# Toll/interleukin-1 receptor domain-containing adapter protein (TIR domain containing adaptor protein, TIRAP, UniProt Q2LGB6)

Organism: Bos taurus

## Regulation
[Toll-like receptor 4:Lymphocyte antigen 96] activates (+) [Toll/interleukin-1 receptor domain-containing adapter protein:Toll-interacting protein]
[Toll/interleukin-1 receptor domain-containing adapter protein:Toll-interacting protein] activates (+) MYD88,IRAK (myddosome)
[Myeloid differentiation primary response protein MyD88:Toll/interleukin-1 receptor domain-containing adapter protein:TNF receptor-associated factor 6] activates (+) LPS Receptor Complex